Vesicle trafficking > ER export trafficking > Coat protein II (COPII) coatomer machinery > coat protein complex > scaffolding component Sec13
Triticum aestivum, MapMan bin assignment (PLAZA 5.0)

Identifier: 22.1.1.1.1
Parent bin: Vesicle trafficking > ER export trafficking > Coat protein II (COPII) coatomer machinery > coat protein complex

Genes assigned to this bin (10):
LOC123077729 LOC123105799 TraesCS3B03G0388800 LOC123180055 LOC123054780 LOC123190622 LOC123046950 LOC123105715 LOC123187756 LOC123114046
